Tricarboxylic acid cycle in Bacillus swezeyi

Class: Carbohydrate metabolism. Proteins placed by automatic annotation (unreviewed entries).

Sub-pathway: (S)-malate from fumarate
Step 1 of 1: fumarate hydratase (EC 4.2.1.2). Genes: fumC (BW143_13990, A0A1R1QID3)
  (S)-malate = fumarate + H2O [RHEA:12460]

Sub-pathway: isocitrate from oxaloacetate
Step 1 of 2: citrate synthase (unknown stereospecificity) (EC 2.3.3.16); citrate (Si)-synthase (EC 2.3.3.1). Genes: BW143_13360 (A0A1R1RK59), BW143_09520 (A0A1R1RW01), BW143_03755 (A0A1R1S1F0)
  oxaloacetate + acetyl-CoA + H2O = citrate + CoA + H(+) [RHEA:16845]
Step 2 of 2: aconitate hydratase (EC 4.2.1.3). Genes: BW143_19090 (A0A1R1QBL4)
  citrate = D-threo-isocitrate [RHEA:10336]

Sub-pathway: succinate from succinyl-CoA (ligase route)
Step 1 of 1: succinate--CoA ligase (ADP-forming) (EC 6.2.1.5); succinate--CoA ligase (GDP-forming) (EC 6.2.1.4). Genes: sucD (BW143_04485, A0A1R1QUG8), sucC (BW143_04490, A0A1R1RZ71)
  succinate + ATP + CoA = succinyl-CoA + ADP + phosphate [RHEA:17661]
  GTP + succinate + CoA = succinyl-CoA + GDP + phosphate [RHEA:22120]
